MapMan bin: Solute transport > primary active transport > P-type ATPase superfamily > P4 family > phospholipid flippase complex > P4-type ATPase component ALA
Species: Glycine max
Database: MapMan bin assignment (PLAZA 5.0)
Identifier: 24.1.2.4.1.1
Parent bin: Solute transport > primary active transport > P-type ATPase superfamily > P4 family > phospholipid flippase complex

Genes assigned to this bin (28):
- Glyma.06G315466
- LOC100776955 (putative phospholipid-transporting ATPase 9)
- LOC100777629 (putative phospholipid-transporting ATPase 9)
- LOC100778546 (phospholipid-transporting ATPase 2)
- LOC100778710 (probable phospholipid-transporting ATPase 4)
- LOC100779714 (probable phospholipid-transporting ATPase 8)
- LOC100781421 (putative phospholipid-transporting ATPase 9)
- LOC100784621 (probable phospholipid-transporting ATPase 4)
- LOC100784988 (phospholipid-transporting ATPase 1)
- LOC100785037 (putative phospholipid-transporting ATPase 9)
- LOC100786505 (phospholipid-transporting ATPase 2)
- LOC100787473 (phospholipid-transporting ATPase 3)
- LOC100788740 (phospholipid-transporting ATPase 1)
- LOC100789830 (phospholipid-transporting ATPase 1)
- LOC100791888 (phospholipid-transporting ATPase 1)
- LOC100792942 (probable phospholipid-transporting ATPase 4)
- LOC100792960 (putative phospholipid-transporting ATPase 9)
- LOC100796405 (phospholipid-transporting ATPase 10)
- LOC100797039 (putative phospholipid-transporting ATPase 9)
- LOC100798329 (putative phospholipid-transporting ATPase 9)
- LOC100799312 (putative phospholipid-transporting ATPase 9)
- LOC100811892 (putative phospholipid-transporting ATPase 9)
- LOC100812459 (phospholipid-transporting ATPase 1)
- LOC100813836 (phospholipid-transporting ATPase 1)
- LOC100813982 (phospholipid-transporting ATPase 1)
- LOC100815547 (phospholipid-transporting ATPase 3)
- LOC100817020 (probable phospholipid-transporting ATPase 8)
- LOC100819559 (probable phospholipid-transporting ATPase 4)
